A KEGG organism pathway
Organism: Selaginella moellendorffii (Eukaryotes > Plants > other Vascular plants > Ferns)
The steps and any description are KEGG's general ones. This genome's genes are matched to them by orthology.

## Genes
  SELMODRAFT_430900: hypothetical protein [K03122]
  SELMODRAFT_431754: hypothetical protein [K03122]
  SELMODRAFT_233015: hypothetical protein [K03123]
  SELMODRAFT_167797: hypothetical protein [K03124]
  SELMODRAFT_266576: hypothetical protein [K03124]
  SELMODRAFT_87129: hypothetical protein [K03124]
  SELMODRAFT_89981: hypothetical protein [K03124]
  SELMODRAFT_163230: hypothetical protein [K03120]
  SELMODRAFT_16705: hypothetical protein [K03120]
  SELMODRAFT_270329: hypothetical protein [K03120]
  SELMODRAFT_37142: hypothetical protein [K03120]
  SELMODRAFT_409957: hypothetical protein [K03125; EC 2.3.1.48, 2.7.11.1]
  SELMODRAFT_414424: hypothetical protein [K03125; EC 2.3.1.48, 2.7.11.1]
  SELMODRAFT_402861: hypothetical protein [K03128]
  SELMODRAFT_408008: hypothetical protein [K03128]
  SELMODRAFT_105461: hypothetical protein [K03132]
  SELMODRAFT_107911: hypothetical protein [K03132]
  SELMODRAFT_110907: hypothetical protein [K03132]
  SELMODRAFT_148911: hypothetical protein [K03132]
  SELMODRAFT_229939: hypothetical protein [K14649]
  SELMODRAFT_230957: hypothetical protein [K14649]
  SELMODRAFT_18631: hypothetical protein [K03134]
  SELMODRAFT_59588: hypothetical protein [K03134]
  SELMODRAFT_69544: hypothetical protein [K03134]
  SELMODRAFT_69545: hypothetical protein [K03134]
  SELMODRAFT_100375: hypothetical protein [K03130]
  SELMODRAFT_90562: hypothetical protein [K03130]
  SELMODRAFT_6778: hypothetical protein [K03126]
  SELMODRAFT_6783: hypothetical protein [K03126]
  SELMODRAFT_146848: hypothetical protein [K03131]
  SELMODRAFT_234732: hypothetical protein [K03131]
  SELMODRAFT_58985: hypothetical protein [K03133]
  SELMODRAFT_68945: hypothetical protein [K03133]
  SELMODRAFT_152658: hypothetical protein [K03135]
  SELMODRAFT_93288: hypothetical protein [K03135]
  SELMODRAFT_106159: hypothetical protein [K03127]
  SELMODRAFT_112855: hypothetical protein [K03127]
  SELMODRAFT_114128: hypothetical protein [K03136]
  SELMODRAFT_116887: hypothetical protein [K03136]
  SELMODRAFT_107428: hypothetical protein [K03137]
  SELMODRAFT_419190: hypothetical protein [K03137]
  SELMODRAFT_111128: hypothetical protein [K03139; EC 5.6.2.-]
  TFIIB-1 (SELMODRAFT_449480): transcription factor [K03139; EC 5.6.2.-]
  SELMODRAFT_422967: hypothetical protein [K03141]
  SELMODRAFT_448050: hypothetical protein [K03141]
  SELMODRAFT_232450: hypothetical protein [K03142]
  SELMODRAFT_232956: hypothetical protein [K03142]
  SELMODRAFT_121159: hypothetical protein [K03144]
  SELMODRAFT_123271: hypothetical protein [K03144]
  SELMODRAFT_109026: hypothetical protein [K10843; EC 5.6.2.4]
  SELMODRAFT_147068: hypothetical protein [K10843; EC 5.6.2.4]
  SELMODRAFT_230853: hypothetical protein [K10843; EC 5.6.2.4]
  SELMODRAFT_418040: hypothetical protein [K10843; EC 5.6.2.4]
  SELMODRAFT_269587: hypothetical protein [K10844; EC 5.6.2.3]
  SELMODRAFT_91042: hypothetical protein [K10844; EC 5.6.2.3]
  CDKD-1 (SELMODRAFT_100958): hypothetical protein [K02202; EC 2.7.11.22, 2.7.11.23]
  CDKD-2 (SELMODRAFT_122588): hypothetical protein [K02202; EC 2.7.11.22, 2.7.11.23]
  SELMODRAFT_230282: hypothetical protein [K10842]
  SELMODRAFT_428018: hypothetical protein [K10842]
  SELMODRAFT_440128: hypothetical protein [K10842]
  CYCH-1 (SELMODRAFT_163567): hypothetical protein [K06634]
  CYCH-2 (SELMODRAFT_445744): hypothetical protein [K06634]

This pathway is Basal transcription factors - Selaginella moellendorffii.
KEGG pathway smo03022
Class: Genetic Information Processing > Transcription
